# Fructose and mannose metabolism - Metallosphaera sedula DSM 5348
KEGG pathway mse00051
Organism: Metallosphaera sedula DSM 5348 (Prokaryotes > Archaea > Thermoproteota > Metallosphaera)
Projected from a reference pathway through KEGG orthologs, so not all of it need apply to this organism.
Class: Metabolism > Carbohydrate metabolism

Reactions:
* D-Mannose 1-phosphate => GDP-mannose. GTP + D-Mannose 1-phosphate <=> Diphosphate + GDP-mannose (R00885, EC 2.7.7.13). Catalysed by mannose-1-phosphate guanylyltransferase: Msed_1890.
* D-Fructose 1,6-bisphosphate => D-Fructose 6-phosphate. D-Fructose 1,6-bisphosphate + H2O <=> D-Fructose 6-phosphate + Orthophosphate (R00762, EC 3.1.3.11). Catalysed by fructose 1,6-bisphosphate aldolase/phosphatase: Msed_2259.
* D-Fructose 1,6-bisphosphate <=> D-Glyceraldehyde 3-phosphate. D-Fructose 1,6-bisphosphate <=> Glycerone phosphate + D-Glyceraldehyde 3-phosphate (R01068, EC 4.1.2.13). Catalysed by fructose 1,6-bisphosphate aldolase/phosphatase: Msed_2259; fructose-bisphosphate aldolase, class I: Msed_0237.
* D-Glyceraldehyde 3-phosphate <=> Glycerone phosphate (R01015, EC 5.3.1.1). Catalysed by triosephosphate isomerase (TIM): Msed_1451.
* D-Fructose 1-phosphate <=> Glycerone phosphate + D-Glyceraldehyde (R02568, EC 4.1.2.13). Catalysed by fructose 1,6-bisphosphate aldolase/phosphatase: Msed_2259; fructose-bisphosphate aldolase, class I: Msed_0237.
* D-Sorbitol <=> D-Fructose. D-Sorbitol + NAD+ <=> D-Fructose + NADH + H+ (R00875, EC 1.1.1.14). Catalysed by L-iditol 2-dehydrogenase: Msed_0196.
* L-Fuculose 1-phosphate => (S)-Lactaldehyde + Glycerone phosphate. L-Fuculose 1-phosphate <=> Glycerone phosphate + (S)-Lactaldehyde (R02262, EC 4.1.2.17). Catalysed by L-fuculose-phosphate aldolase: Msed_0929.

Modules complete in this genome:
* GDP-Man biosynthesis, Fru-6P => GDP-Man (M01000)
